Pathway: Thiamine metabolism - Thiorhodovibrio frisius
KEGG pathway tfri00730
Organism: Thiorhodovibrio frisius (Prokaryotes > Bacteria > other Gammaproteobacteria > Thiorhodovibrio)
Genes are placed on KEGG's reference pathway by orthology. The organism may not use every step.
Only part of this genome's gene assignments is listed here.
Class: Metabolism > Metabolism of cofactors and vitamins

## Thiamine salvage pathway, HMP/HET => TMP (module M00899, complete in this genome)
(1) 5-(2-Hydroxyethyl)-4-methylthiazole => 4-Methyl-5-(2-phosphooxyethyl)thiazole. ATP + 5-(2-Hydroxyethyl)-4-methylthiazole <=> ADP + 4-Methyl-5-(2-phosphooxyethyl)thiazole (R04448, EC 2.7.1.50). Catalysed by hydroxyethylthiazole kinase: thiM (Thiofri_01526).
(2) New starting compound: 4-Amino-5-hydroxymethyl-2-methylpyrimidine => 4-Amino-2-methyl-5-(phosphooxymethyl)pyrimidine. ATP + 4-Amino-5-hydroxymethyl-2-methylpyrimidine <=> ADP + 4-Amino-2-methyl-5-(phosphooxymethyl)pyrimidine (R03471, EC 2.7.1.49). Catalysed by hydroxymethylpyrimidine/phosphomethylpyrimidine kinase: thiD (Thiofri_01417).
(3) 4-Amino-2-methyl-5-(phosphooxymethyl)pyrimidine => 4-Amino-5-hydroxymethyl-2-methylpyrimidine diphosphate. ATP + 4-Amino-2-methyl-5-(phosphooxymethyl)pyrimidine <=> ADP + 4-Amino-5-hydroxymethyl-2-methylpyrimidine diphosphate (R04509, EC 2.7.4.7). Catalysed by hydroxymethylpyrimidine/phosphomethylpyrimidine kinase: thiD.
(4) 4-Amino-5-hydroxymethyl-2-methylpyrimidine diphosphate + 4-Methyl-5-(2-phosphooxyethyl)thiazole => Thiamin monophosphate. 4-Amino-5-hydroxymethyl-2-methylpyrimidine diphosphate + 4-Methyl-5-(2-phosphooxyethyl)thiazole <=> Diphosphate + Thiamin monophosphate (R03223, EC 2.5.1.3). Catalysed by thiamine-phosphate pyrophosphorylase: thiE (Thiofri_01525).

## Thiamine biosynthesis, prokaryotes, AIR (+ DXP/glycine) => TMP/TPP (module M00895, partly present)
(1) Sulfur-carrier protein => Adenylyl-[sulfur-carrier protein]. Reaction R07459.
(2) Adenylyl-[sulfur-carrier protein] => Thiocarboxy-[sulfur-carrier protein]. Reaction R07461.
(3) New starting compound: Glycine => Iminoglycine. Glycine + Oxygen <=> Iminoglycine + Hydrogen peroxide (R07463, EC 1.4.3.19). Catalysed by glycine oxidase: thiO (Thiofri_00930).
(4) 1-Deoxy-D-xylulose 5-phosphate + Iminoglycine + Thiocarboxy-[sulfur-carrier protein] => 2-[(2R,5Z)-2-Carboxy-4-methylthiazol-5(2H)-ylidene]ethyl phosphate. 1-Deoxy-D-xylulose 5-phosphate + Iminoglycine + Thiocarboxy-[sulfur-carrier protein] <=> 2-[(2R,5Z)-2-Carboxy-4-methylthiazol-5(2H)-ylidene]ethyl phosphate + Sulfur-carrier protein + 2 H2O (R10247, EC 2.8.1.10). Catalysed by thiazole synthase: thiG (Thiofri_03995).
(5) 2-[(2R,5Z)-2-Carboxy-4-methylthiazol-5(2H)-ylidene]ethyl phosphate => 2-(2-Carboxy-4-methylthiazol-5-yl)ethyl phosphate. Reaction R09977.
(6) New starting compound: Aminoimidazole ribotide => 4-Amino-2-methyl-5-(phosphooxymethyl)pyrimidine. Aminoimidazole ribotide + S-Adenosyl-L-methionine <=> 4-Amino-2-methyl-5-(phosphooxymethyl)pyrimidine + 5'-Deoxyadenosine + L-Methionine + Formate + CO (R03472, EC 4.1.99.17). Catalysed by phosphomethylpyrimidine synthase: thiC (Thiofri_00471).
(7) 4-Amino-2-methyl-5-(phosphooxymethyl)pyrimidine => 4-Amino-5-hydroxymethyl-2-methylpyrimidine diphosphate. Reaction R04509 (thiD), as in step 3 of module M00899.
(8) 4-Amino-5-hydroxymethyl-2-methylpyrimidine diphosphate + 2-(2-Carboxy-4-methylthiazol-5-yl)ethyl phosphate => Thiamin monophosphate. 4-Amino-5-hydroxymethyl-2-methylpyrimidine diphosphate + 2-(2-Carboxy-4-methylthiazol-5-yl)ethyl phosphate <=> Thiamin monophosphate + Diphosphate + CO2 (R10712, EC 2.5.1.3). Catalysed by thiamine-phosphate pyrophosphorylase: thiE.
(9) Thiamin monophosphate => Thiamin diphosphate. ATP + Thiamin monophosphate <=> ADP + Thiamin diphosphate (R00617, EC 2.7.4.16). Catalysed by thiamine-monophosphate kinase: thiL (Thiofri_00006).

## Further reactions
  Thiamin monophosphate => Thiamine. Thiamin monophosphate + H2O <=> Thiamine + Orthophosphate (R02135, EC 3.1.3.100). Catalysed by ribosome biogenesis GTPase / thiamine phosphate phosphatase: rsgA (Thiofri_02402).
  Thiamin diphosphate => Thiamin monophosphate. Thiamin diphosphate + H2O <=> Thiamin monophosphate + Orthophosphate (R00615, EC 3.6.1.-). Catalysed by ribosome biogenesis GTPase / thiamine phosphate phosphatase: rsgA.
  Thiamin diphosphate => Thiamin triphosphate. Thiamin diphosphate + ADP <=> Thiamin triphosphate + AMP (R11319, EC 2.7.4.3). Catalysed by adenylate kinase: adk (Thiofri_04577).
  D-Glyceraldehyde 3-phosphate + Pyruvate => 1-Deoxy-D-xylulose 5-phosphate. Pyruvate + D-Glyceraldehyde 3-phosphate <=> 1-Deoxy-D-xylulose 5-phosphate + CO2 (R05636, EC 2.2.1.7). Catalysed by 1-deoxy-D-xylulose-5-phosphate synthase: dxs (Thiofri_01409).
  [Enzyme]-cysteine + L-Cysteine => [Enzyme]-S-sulfanylcysteine. [Enzyme]-cysteine + L-Cysteine <=> [Enzyme]-S-sulfanylcysteine + L-Alanine (R07460, EC 2.8.1.7). Catalysed by cysteine desulfurase: nifS (Thiofri_03253).

## Modules complete in this genome
  Thiamine salvage pathway, HMP/HET => TMP (M00899)
